One subsystem of EMBL GEMs Corynebacterium callunae DSM 20147, a genome-scale metabolic model of Corynebacterium callunae DSM 20147: 35 reactions and 15 genes.
The model file names no subsystems; reactions are grouped by the subsystem or pathway that their identifiers have in BiGG, VMH, KEGG or MetaCyc, so a group may be only a fragment of its pathway.

1. Calcium (Ca+2) transport out via proton antiport (periplasm)
   Calcium [cytosol] + H+ [periplasm] => H+ [cytosol] + Calcium [periplasm]
   Genes: WP_029703174.1

2. Calcium / sodium antiporter (1:1)
   Calcium [cytosol] + Sodium [periplasm] <=> Sodium [cytosol] + Calcium [periplasm]

3. FMNH2-dependent monooxygenase, EC 1.14.14.5
   Reduced FMN + Isethionic acid + O2 => FMN + Glycolaldehyde + H+ + H2O + Sulfite  (cytosol)
   Genes: WP_015651008.1

4. FMNH2-dependent monooxygenase (methanesulfonate), EC 1.14.14.5
   Reduced FMN + Methanesulfonate + O2 => Formaldehyde + FMN + H+ + H2O + Sulfite  (cytosol)
   Genes: WP_015651008.1

5. FMNH2-dependent monooxygenase (ethanesulfonate)
   Ethanesulfonate + Reduced FMN + O2 => Acetaldehyde + FMN + H+ + H2O + Sulfite  (cytosol)
   Genes: WP_015651008.1

6. FMNH2-dependent monooxygenase (butanesulfonate), EC 1.14.14.5
   Butanesulfonate + Reduced FMN + O2 => Butanal + FMN + H+ + H2O + Sulfite  (cytosol)
   Genes: WP_015651008.1

7. FMNH2-dependent monooxygenase (sulfoacetate)
   Reduced FMN + O2 + Sulfoacetate => FMN + Glyoxylate + H+ + H2O + Sulfite  (cytosol)
   Genes: WP_015651008.1

8. Iron (II) transport via ABC system (periplasm)
   ATP [cytosol] + H2O [cytosol] + Fe2+ [periplasm] => ADP [cytosol] + Fe2+ [cytosol] + H+ [cytosol] + Phosphate [cytosol]
   Genes: WP_015651280.1 or WP_015651853.1

9. Iron (II) transport in via proton symport (periplasm)
   Fe2+ [periplasm] + H+ [periplasm] => Fe2+ [cytosol] + H+ [cytosol]
   Genes: WP_015652163.1

10. Iron (+2) transport in via permease (no H+)
   Fe2+ [periplasm] => Fe2+ [cytosol]
   Genes: WP_029703315.1

11. Fe-enterobactin transport via ABC system (periplasm), EC 3.6.3.34
   ATP [cytosol] + H2O [cytosol] + Fe-enterobactin [periplasm] => ADP [cytosol] + Fe-enterobactin [cytosol] + H+ [cytosol] + Phosphate [cytosol]

12. Enterochelin Esterase (Fe containing)
   Fe-enterobactin + 3 H2O => 3 2,3-dihydroxybenzoylserine + Fe3+ + 3 H+  (cytosol)
   Genes: WP_015651940.1

13. Fe-enterobactin reduction (Fe(III)-unloading)
   Flavin adenine dinucleotide reduced + 2 Fe-enterobactin => 2 Enterochelin + Flavin adenine dinucleotide oxidized + 2 Fe2+ + 2 H+  (cytosol)

14. Enterochelin Esterase, EC 3.1.1
   Enterochelin + 3 H2O => 3 2,3-dihydroxybenzoylserine + 3 H+  (cytosol)
   Genes: WP_015651940.1

15. Enterochelin transport (secretion periplasm)
   Enterochelin [periplasm] + H+ [periplasm] => H+ [cytosol] + Enterochelin [extracellular space]

16. Ferroxidase, EC 1.16.3.1
   4 Fe2+ + 4 H+ + O2 => 4 Fe3+ + 2 H2O  (periplasm)
   Genes: WP_015650782.1

17. Mercury (Hg+2) ABC transporter (periplasm)
   ATP [cytosol] + H2O [cytosol] + Hg2+ [cytosol] => ADP [cytosol] + H+ [cytosol] + Phosphate [cytosol] + Hg2+ [periplasm]
   Genes: WP_003860207.1 or WP_015650339.1 or WP_035108091.1

18. Manganese transport in via permease (no H+)
   Mn2+ [periplasm] => Mn2+ [cytosol]
   Genes: WP_029703315.1

19. Sodium transport out via proton antiport (cytoplasm to periplasm)
   Sodium [cytosol] + H+ [periplasm] => H+ [cytosol] + Sodium [periplasm]
   Genes: WP_029703002.1 or WP_029703174.1

20. Ammonia reversible transport (periplasm)
   Ammonium [periplasm] <=> Ammonium [cytosol]
   Genes: none (spontaneous)

21. Nickle (Ni+2) ABC transporter (periplasm), EC 3.6.3.24
   ATP [cytosol] + H2O [cytosol] + Nickel [cytosol] => ADP [cytosol] + H+ [cytosol] + Phosphate [cytosol] + Nickel [periplasm]
   Genes: WP_003860207.1 or WP_015650339.1 or WP_035108091.1

22. O2 transport via diffusion (periplasm)
   O2 [periplasm] <=> O2 [cytosol]
   Genes: none (spontaneous)

23. Salmochelin S4 Fe III transport via ABC system periplasm
   ATP [cytosol] + H2O [cytosol] + Salmochelin-S4-Fe-III [periplasm] => ADP [cytosol] + H+ [cytosol] + Phosphate [cytosol] + Salmochelin-S4-Fe-III [cytosol]

24. Salmochelin S4 Fe III reduction Fe III unloading
   Flavin adenine dinucleotide reduced + 2 Salmochelin-S4-Fe-III => Flavin adenine dinucleotide oxidized + 2 Fe2+ + 2 H+ + 2 Salmochelin-S4  (cytosol)

25. Salmochelin S4 transport secretion periplasm
   H+ [periplasm] + Salmochelin-S4 [periplasm] => H+ [cytosol] + Salmochelin-S4 [extracellular space]

26. Cadmium (Cd+2) ABC transporter (periplasm), EC 3.6.3.46
   ATP [cytosol] + Cadmium [cytosol] + H2O [cytosol] => ADP [cytosol] + H+ [cytosol] + Phosphate [cytosol] + Cadmium [periplasm]
   Genes: WP_003860207.1 or WP_015650339.1 or WP_035108091.1

27. Cadmium (+2) transport in via permease (no H+)
   Cadmium [periplasm] => Cadmium [cytosol]
   Genes: WP_029703315.1

28. Cobalt (Co+2) ABC transporter (periplasm)
   ATP [cytosol] + Co2+ [cytosol] + H2O [cytosol] => ADP [cytosol] + H+ [cytosol] + Phosphate [cytosol] + Co2+ [periplasm]
   Genes: WP_003860207.1 or WP_015650339.1 or WP_035108091.1

29. Cobalt transport in via permease (no H+)
   Co2+ [periplasm] => Co2+ [cytosol]
   Genes: WP_029703315.1

30. Copper (Cu+2) ABC transporter (periplasm), EC 3.6.3.4
   ATP [cytosol] + Cu2+ [cytosol] + H2O [cytosol] => ADP [cytosol] + H+ [cytosol] + Phosphate [cytosol] + Cu2+ [periplasm]
   Genes: WP_003860207.1 or WP_015650339.1 or WP_035108091.1

31. Copper transport in via permease (no H+)
   Cu2+ [periplasm] => Cu2+ [cytosol]
   Genes: WP_029703315.1

32. Potassium transport in via proton symport (periplasm)
   H+ [periplasm] + Potassium [periplasm] => H+ [cytosol] + Potassium [cytosol]
   Genes: WP_015650542.1 or WP_015650592.1

33. Potassium transport out via proton antiport (periplasm)
   Potassium [cytosol] + H+ [periplasm] => H+ [cytosol] + Potassium [periplasm]
   Genes: WP_015650592.1 or WP_029703002.1 or WP_029703174.1

34. Zinc (Zn+2) ABC transporter, efflux (periplasm), EC 3.6.3.5
   ATP [cytosol] + H2O [cytosol] + Zinc [cytosol] => ADP [cytosol] + H+ [cytosol] + Phosphate [cytosol] + Zinc [periplasm]
   Genes: WP_003860207.1 or WP_015650339.1 or WP_015650341.1 or WP_035108091.1

35. Zinc transport in via permease (no H+)
   Zinc [periplasm] => Zinc [cytosol]
   Genes: WP_029703315.1

Subsystem: Inorganic Ion Transport and Metabolism